PH01000358G0570 targets
Phyllostachys heterocycla, PlantRegMap

Method: promoter scan with the factor's binding motif, no further support

Genes with the motif in their promoter (311):
PH01000765G0270, PH01000120G0730, PH01001338G0260, PH01000299G0660, PH01004502G0160, PH01000557G0080, PH01001221G0070, PH01003129G0210, PH01000434G0460, PH01003709G0220, PH01002623G0130, PH01001467G0430, PH01000017G0080, PH01002518G0240, PH01001692G0200, PH01000346G0830, PH01000316G0850, PH01000577G0520, PH01008523G0010, PH01000430G0420, PH01001498G0080, PH01003871G0020, PH01000033G1790, PH01000320G0780, PH01002916G0210,
PH01002279G0050, PH01000862G0270, PH01000632G0450, PH01002224G0180, PH01000361G0870, PH01003475G0120, PH01000567G0250, PH01007114G0040, PH01000055G1440, PH01000741G0080, PH01011756G0010, PH01000203G0890, PH01001008G0510, PH01000049G1450, PH01000411G0180, PH01001590G0190, PH01000332G1030, PH01004491G0110, PH01003146G0130, PH01001651G0320, PH01000492G0610, PH01001481G0030, PH01000129G0990, PH01000840G0650, PH01001579G0250,
PH01001571G0310, PH01000282G0020, PH01002190G0080, PH01002518G0170, PH01002974G0110, PH01001808G0030, PH01001047G0030, PH01001036G0400, PH01000183G0320, PH01000270G1170, PH01000430G0330, PH01000606G0010, PH01001365G0550, PH01001028G0640, PH01001057G0620, PH01000345G0370, PH01003561G0100, PH01000043G1890, PH01002606G0290, PH01000810G0240, PH01001845G0150, PH01000926G0100, PH01000099G0800, PH01002105G0330, PH01000041G0880,
PH01002662G0020, PH01003497G0070, PH01001493G0480, PH01002544G0170, PH01000031G2430, PH01000284G0340, PH01000257G0520, PH01000318G0600, PH01000526G0380, PH01000649G0690, PH01000018G0160, PH01003874G0020, PH01000111G1210, PH01000361G0860, PH01000057G1750, PH01000511G1020, PH01001090G0640, PH01000532G0350, PH01000023G1030, PH01000999G0470, PH01000291G1160, PH01000280G0520, PH01002213G0160, PH01000149G1190, PH01000660G0030,
PH01001329G0420, PH01000921G0270, PH01001099G0640, PH01000003G2650, PH01000321G1030, PH01000020G1330, PH01000769G0190, PH01000396G0610, PH01000032G1580, PH01000798G0300, PH01001431G0130, PH01001348G0340, PH01000513G0030, PH01001429G0040, PH01007032G0010, PH01000776G0590, PH01000610G0170, PH01000275G0720, PH01002887G0300, PH01002531G0140, PH01001919G0170, PH01001698G0040, PH01000134G0970, PH01000172G0320, PH01000130G0230,
PH01000646G0420, PH01001221G0280, PH01001153G0140, PH01000940G0660, PH01002770G0110, PH01000240G0050, PH01000303G0320, PH01001339G0520, PH01001621G0250, PH01000009G0890, PH01000585G0690, PH01003320G0120, PH01001535G0430, PH01001622G0090, PH01001058G0330, PH01005664G0010, PH01000111G0650, PH01000261G0690, PH01000063G1210, PH01001995G0150, PH01002329G0030, PH01000378G0910, PH01001107G0490, PH01000287G0340, PH01264224G0010,
PH01000020G2000, PH01002230G0250, PH01002080G0420, PH01002011G0120, PH01000181G1390, PH01003309G0170, PH01004136G0030, PH01001385G0140, PH01001528G0230, PH01000409G0280, PH01000253G1130, PH01000627G0560, PH01003996G0070, PH01000801G0500, PH01003429G0150, PH01001775G0120, PH01000259G0680, PH01000630G0070, PH01005312G0070, PH01002340G0230, PH01001697G0180, PH01000388G0600, PH01001597G0070, PH01000018G2550, PH01001171G0230,
PH01000157G1010, PH01000503G0950, PH01000585G0730, PH01000011G3060, PH01000087G0200, PH01000049G0060, PH01001881G0320, PH01004218G0110, PH01000538G0650, PH01000019G1720, PH01001289G0150, PH01000333G0330, PH01000259G0280, PH01009926G0010, PH01000464G0470, PH01001627G0380, PH01001079G0570, PH01003146G0220, PH01002630G0210, PH01005312G0060, PH01000489G0260, PH01001028G0120, PH01000901G0540, PH01000648G0510, PH01000292G0050,
PH01000432G0740, PH01002846G0080, PH01000875G0540, PH01002624G0190, PH01000030G1240, PH01000376G0230, PH01001950G0130, PH01001369G0530, PH01001672G0200, PH01000658G0360, PH01153077G0010, PH01000701G0830, PH01000196G0600, PH01001519G0150, PH01001661G0430, PH01000533G0200, PH01000041G0590, PH01002172G0180, PH01000240G0060, PH01000791G0370, PH01000918G0230, PH01000123G0940, PH01001890G0330, PH01000246G0190, PH01001232G0250,
PH01001329G0010, PH01003436G0100, PH01000049G1890, PH01000479G0760, PH01000280G0880, PH01003655G0130, PH01000684G0500, PH01001870G0430, PH01001975G0240, PH01000183G0400, PH01001821G0100, PH01250366G0010, PH01001438G0350, PH01000195G0610, PH01000688G0550, PH01001762G0240, PH01000064G1510, PH01000185G0390, PH01000684G0710, PH01244231G0010, PH01001347G0390, PH01004300G0070, PH01001624G0310, PH01001942G0150, PH01000258G0670,
PH01000078G1010, PH01000734G0590, PH01000900G0270, PH01001648G0090, PH01092378G0010, PH01003207G0120, PH01003214G0100, PH01001635G0290, PH01002053G0300, PH01000043G0370, PH01001918G0130, PH01001077G0290, PH01000056G0910, PH01000002G0540, PH01001233G0020, PH01000570G0220, PH01000043G1290, PH01000064G1570, PH01004822G0020, PH01001518G0220, PH01001659G0260, PH01001567G0390, PH01000008G3090, PH01002746G0250, PH01002395G0300,
PH01000000G0710, PH01000430G0610, PH01002564G0070, PH01000059G0210, PH01001796G0400, PH01000604G0930, PH01002850G0190, PH01003243G0210, PH01002723G0130, PH01000019G0480, PH01000057G1540, PH01000394G0420, PH01000319G0870, PH01001117G0450, PH01000071G1510, PH01001005G0400, PH01000062G1950, PH01002591G0160, PH01000122G0710, PH01000833G0540, PH01002028G0210, PH01001849G0230, PH01004581G0030, PH01000061G0830, PH01002251G0350,
PH01000858G0630, PH01000437G0530, PH01000313G0740, PH01000778G0290, PH01000292G0760, PH01000743G0080, PH01000061G0100, PH01000949G0040, PH01004477G0090, PH01001664G0150, PH01000297G0030
